A/V-type ATP synthase in Halosegnis sp. DT85

Genome GCF_029338355.1 (Euryarchaeota); 8 of 8 orthologous groups present.

- NtpA, Archaeal/vacuolar-type H+-ATPase catalytic subunit A/Vma1 (COG1155; EC 7.1.2.2): P2T37_RS08495 (WP_276233477.1, 585 aa)
- NtpB, Archaeal/vacuolar-type H+-ATPase subunit B/Vma2 (COG1156; EC 7.1.2.2): P2T37_RS08500 (WP_276233478.1, 470 aa)
- NtpI, Archaeal/vacuolar-type H+-ATPase subunit I/STV1 (COG1269; EC 7.1.2.2): P2T37_RS08470 (WP_276233472.1, 760 aa)
- NtpE, Archaeal/vacuolar-type H+-ATPase subunit E/Vma4 (COG1390; EC 7.1.2.2): P2T37_RS08480 (WP_276233474.1, 194 aa)
- NtpD, Archaeal/vacuolar-type H+-ATPase subunit D/Vma8 (COG1394; EC 7.1.2.2): P2T37_RS08510 (WP_276233480.1, 230 aa)
- NtpF, Archaeal/vacuolar-type H+-ATPase subunit F/Vma7 (COG1436; EC 7.1.2.2): P2T37_RS08490 (WP_276233476.1, 109 aa)
- NtpC, Archaeal/vacuolar-type H+-ATPase subunit C/Vma6 (COG1527; EC 7.1.2.2): P2T37_RS08485 (WP_276233475.1, 352 aa)
- NtpH, Archaeal/vacuolar-type H+-ATPase subunit H (COG2811; EC 7.1.2.2): P2T37_RS08465 (WP_276233471.1, 110 aa)
